Gluconeogenesis in Cupriavidus basilensis

Class: Carbohydrate biosynthesis. Proteins placed by automatic annotation (unreviewed entries).

Member: phosphoenolpyruvate carboxykinase (GTP) (EC 4.1.1.32). Genes: pckG (RR42_m4184, A0A0C4YLP6)
  oxaloacetate + GTP = phosphoenolpyruvate + GDP + CO2 [RHEA:10388]
Member: pyruvate, water dikinase (EC 2.7.9.2). Genes: RR42_m2386 (A0A0C4YA26)
  pyruvate + ATP + H2O = phosphoenolpyruvate + AMP + phosphate + 2 H(+) [RHEA:11364]
Member: glucose-6-phosphate isomerase (EC 5.3.1.9). Genes: pgi (RR42_m0696, A0A0C4Y5G3), pgi (RR42_m1820, A0A0C4Y8A7)
  alpha-D-glucose 6-phosphate = beta-D-fructose 6-phosphate [RHEA:11816]
Member: triose-phosphate isomerase (EC 5.3.1.1). Genes: tpiA (RR42_m1136, A0A0C4Y6I1)
  D-glyceraldehyde 3-phosphate = dihydroxyacetone phosphate [RHEA:18585]
Member: pyruvate carboxylase (EC 6.4.1.1). Genes: RR42_s0887 (A0A0C4YAF5), RR42_s0997 (A0A0C4YAQ6)
  hydrogencarbonate + pyruvate + ATP = oxaloacetate + ADP + phosphate + H(+) [RHEA:20844]
